Organism: Arabidopsis thaliana
Source: MapMan bin assignment (MapMan store resource 532)

Genes assigned to this bin (1):
- AT4G20325 (ribonuclease H2 subunit B)

MapMan bin: Cell division > DNA replication > maturation > ribonuclease H2 complex > subunit B
Identifier: 13.1.4.1.2
Parent bin: Cell division > DNA replication > maturation > ribonuclease H2 complex
